Organism: Plasmodium ovale wallikeri. Proteins placed by automatic annotation (unreviewed entries).

Sub-pathway: 5-aminolevulinate from glycine
Step 1 of 1: 5-aminolevulinate synthase (EC 2.3.1.37). Genes: POVWA1_061210 (A0A1A9A252)
  succinyl-CoA + glycine + H(+) = 5-aminolevulinate + CO2 + CoA [RHEA:12921]

Sub-pathway: coproporphyrinogen-III from 5-aminolevulinate
Step 1 of 4: porphobilinogen synthase (EC 4.2.1.24). Genes: POVWA1_048210 (A0A1A8ZID8)
  2 5-aminolevulinate = porphobilinogen + 2 H2O + H(+) [RHEA:24064]
Step 3 of 4: uroporphyrinogen-III synthase (EC 4.2.1.75). Genes: POVWA1_061410 (A0A1A9A2X7)
  hydroxymethylbilane = uroporphyrinogen III + H2O [RHEA:18965]

Not placed at a step:
Other members. Genes: POVWA1_029290 (A0A1A8YW97)

Pathway: protoporphyrin-IX biosynthesis (porphyrin-containing compound metabolism) in Plasmodium ovale wallikeri.
